Lyases: carbon-oxygen lyases (EC 4.2) in the metabolic network seed_Opt171101_1 of Streptococcus pneumoniae (strain ATCC BAA-255 / R6)

- carbonate hydro-lyase (carbon-dioxide-forming) (rxn00102): hydrogencarbonate + H(+) <=> CO2 + H2O [cytoplasm]. Genes: peg.2270. EC 4.2.1.1
- O-phospho-L-homoserine phosphate-lyase (adding water;L-threonine-forming) (rxn01069): O-phospho-L-homoserine + H2O => L-threonine + phosphate [cytoplasm]. Genes: peg.1875. EC 4.2.3.1
- 4-methyl-3-hydroxy-hexanoyl-ACP hydro-lyase (rxn05361): 4-methyl-3-hydroxy-hexanoyl-ACP <=> 4-methyl-trans-hex-2-enoyl-ACP + H2O [cytoplasm]. Genes: peg.384. EC 4.2.1.0
- 6-methyl-3-hydroxy-octanoyl-ACP hydro-lyase (rxn05365): 6-methyl-3-hydroxy-octanoyl-ACP <=> 6-methyl-trans-oct-2-enoyl-ACP + H2O [cytoplasm]. Genes: peg.384. EC 4.2.1.0
- 8-methyl-3-hydroxy-decanoyl-ACP hydro-lyase (rxn05369): 8-methyl-3-hydroxy-decanoyl-ACP <=> 8-methyl-trans-dec-2-enoyl-ACP + H2O [cytoplasm]. Genes: peg.384. EC 4.2.1.0
- 10-methyl-3-hydroxy-dodecanoyl-ACP hydro-lyase (rxn05373): 10-methyl-trans-dodec-2-enoyl-ACP + H2O <=> 10-methyl-3-hydroxy-dodecanoyl-ACP [cytoplasm]. Genes: peg.384. EC 4.2.1.0
- 12-methyl-3-hydroxy-tetra-decanoyl-ACP hydro-lyase (rxn05377): 12-methyl-trans-tetra-dec-2-enoyl-ACP + H2O <=> 12-methyl-3-hydroxy-tetra-decanoyl-ACP [cytoplasm]. Genes: peg.384. EC 4.2.1.0
- 14-methyl-3-hydroxy-hexa-decanoyl-ACP hydro-lyase (rxn05381): 14-methyl-trans-hexa-dec-2-enoyl-ACP + H2O <=> 14-methyl-3-hydroxy-hexa-decanoyl-ACP [cytoplasm]. Genes: peg.384. EC 4.2.1.0
- 5-methyl-3-hydroxy-hexanoyl-ACP hydro-lyase (rxn05386): 5-methyl-3-hydroxy-hexanoyl-ACP <=> 5-methyl-trans-hex-2-enoyl-ACP + H2O [cytoplasm]. Genes: peg.384. EC 4.2.1.0
- 7-methyl-3-hydroxy-octanoyl-ACP hydro-lyase (rxn05390): 7-methyl-3-hydroxy-octanoyl-ACP <=> 7-methyl-trans-oct-2-enoyl-ACP + H2O [cytoplasm]. Genes: peg.384. EC 4.2.1.0
- 9-methyl-3-hydroxy-decanoyl-ACP hydro-lyase (rxn05394): 9-methyl-3-hydroxy-decanoyl-ACP <=> 9-methyl-trans-dec-2-enoyl-ACP + H2O [cytoplasm]. Genes: peg.384. EC 4.2.1.0
- 11-methyl-3-hydroxy-dodecanoyl-ACP hydro-lyase (rxn05398): 11-methyl-trans-dodec-2-enoyl-ACP + H2O <=> 11-methyl-3-hydroxy-dodecanoyl-ACP [cytoplasm]. Genes: peg.384. EC 4.2.1.0
- 13-methyl-3-hydroxy-tetra-decanoyl-ACP hydro-lyase (rxn05402): 13-methyl-trans-tetra-dec-2-enoyl-ACP + H2O <=> 13-methyl-3-hydroxy-tetra-decanoyl-ACP [cytoplasm]. Genes: peg.384. EC 4.2.1.0
- 15-methyl-3-hydroxy-hexa-decanoyl-ACP hydro-lyase (rxn05406): 15-methyl-trans-hexa-dec-2-enoyl-ACP + H2O <=> 15-methyl-3-hydroxy-hexa-decanoyl-ACP [cytoplasm]. Genes: peg.384. EC 4.2.1.0
- 4-methyl-3-hydroxy-pentanoyl-ACP hydro-lyase (rxn05411): 4-methyl-3-hydroxy-pentanoyl-ACP <=> 4-methyl-trans-pent-2-enoyl-ACP + H2O [cytoplasm]. Genes: peg.384. EC 4.2.1.0
- 6-methyl-3-hydroxy-heptanoyl-ACP hydro-lyase (rxn05415): 6-methyl-3-hydroxy-heptanoyl-ACP <=> 6-methyl-trans-hept-2-enoyl-ACP + H2O [cytoplasm]. Genes: peg.384. EC 4.2.1.0
- 8-methyl-3-hydroxy-nonanoyl-ACP hydro-lyase (rxn05419): 8-methyl-3-hydroxy-nonanoyl-ACP <=> 8-methyl-trans-non-2-enoyl-ACP + H2O [cytoplasm]. Genes: peg.384. EC 4.2.1.0
- 10-methyl-3-hydroxy-undecanoyl-ACP hydro-lyase (rxn05423): 10-methyl-trans-undec-2-enoyl-ACP + H2O <=> 10-methyl-3-hydroxy-undecanoyl-ACP [cytoplasm]. Genes: peg.384. EC 4.2.1.0
- 12-methyl-3-hydroxy-tridecanoyl-ACP hydro-lyase (rxn05427): 12-methyl-trans-tridec-2-enoyl-ACP + H2O <=> 12-methyl-3-hydroxy-tridecanoyl-ACP [cytoplasm]. Genes: peg.384. EC 4.2.1.0
- 14-methyl-3-hydroxy-pentadecanoyl-ACP hydro-lyase (rxn05431): 14-methyl-trans-pentadec-2-enoyl-ACP + H2O <=> 14-methyl-3-hydroxy-pentadecanoyl-ACP [cytoplasm]. Genes: peg.384. EC 4.2.1.0
- trans-Octodec-2-enoyl-ACP hydro-lyase (rxn05462): 3-Hydroxyoctodecanoyl-ACP <=> trans-Octodec-2-enoyl-ACP + H2O [cytoplasm]. Genes: peg.384. EC 4.2.1.0
- prephenate hydro-lyase (decarboxylating; phenylpyruvate-forming) (rxn01000): H(+) + prephenate => CO2 + 3-phenylpyruvate + H2O [cytoplasm]. Genes: peg.1226. EC 4.2.1.51
- 2-Dehydro-3-deoxy-D-arabino-heptonate 7-phosphate phosphate-lyase (cyclyzing) (rxn02212): 7-phospho-2-dehydro-3-deoxy-D-arabino-heptonate => 3-dehydroquinate + phosphate [cytoplasm]. Genes: peg.1232. EC 4.2.3.4
- 3-Dehydroquinate hydro-lyase (rxn02213): 3-dehydroquinate => 3-dehydroshikimate + H2O [cytoplasm]. Genes: peg.1234. EC 4.2.1.10
- 2-Isopropylmalate hydro-lyase (rxn02789): 2-isopropylmaleate + H2O <=> (2S)-2-isopropylmalate [cytoplasm]. Genes: peg.1132. EC 4.2.1.33
- 3-Isopropylmalate hydro-lyase (rxn02811): 2-isopropylmaleate + H2O <=> (2R,3S)-3-isopropylmalate [cytoplasm]. Genes: peg.1132. EC 4.2.1.33
- dTDPglucose 4,6-hydro-lyase (rxn01997): dTDP-alpha-D-glucose => dTDP-4-dehydro-6-deoxy-alpha-D-glucose + H2O [cytoplasm]. Genes: peg.322. EC 4.2.1.46
- L-serine hydro-lyase [adding 1-C-(indol-3-yl)glycerol 3-phosphate; L-tryptophan and glyceraldehyde-3-phosphate-forming] (rxn01964): L-tryptophan + D-glyceraldehyde 3-phosphate + H2O <=> (1S,2R)-1-C-(indol-3-yl)glycerol 3-phosphate + L-serine [cytoplasm]. Genes: peg.1629 and peg.1630. EC 4.2.1.20
- L-serine hydro-lyase (adding indole; L-tryptophan-forming) (rxn00474): L-tryptophan + H2O <=> indole + L-serine [cytoplasm]. Genes: peg.1629 and peg.1630. EC 4.2.1.20
- uracil hydro-lyase (adding D-ribose 5-phosphate;pseudouridine-5'-phosphate-forming) (rxn00776): alpha-D-ribofuranose 5-phosphate + Uracil <=> 2 H(+) + psi-UMP + H2O [cytoplasm]. Genes: (peg.1091 and peg.1450) or (peg.1687 and peg.256 and peg.830) or (peg.1687 and peg.597 and peg.830). EC 4.2.1.70
- (R)-2,3-Dihydroxy-3-methylpentanoate hydro-lyase (rxn03437): (2R,3R)-2,3-dihydroxy-3-methylpentanoate => (S)-3-methyl-2-oxopentanoate + H2O [cytoplasm]. Genes: peg.1932. EC 4.2.1.9
- (S)-3-Hydroxy-3-methylglutaryl-CoA hydro-lyase (trans-3-methylglutaconyl-CoA-forming) (rxn01504): (3S)-3-hydroxy-3-methylglutaryl-CoA <=> 3-methyl-(2E)-glutaconyl-CoA + H2O [cytoplasm]. EC 4.2.1.18
- O-Phospho-4-hydroxy-L-threonine phospho-lyase (adding water) (rxn03446): 4-(phosphooxy)-L-threonine + H2O => 4-hydroxy-L-threonine + phosphate [cytoplasm]. Genes: peg.1875. EC 4.2.3.1
- 5-O-(1-Carboxyvinyl)-3-phosphoshikimate phosphate-lyase (chorismate-forming) (rxn01255): 5-O-(1-carboxyvinyl)-3-phosphoshikimate => chorismate + phosphate [cytoplasm]. Genes: peg.1231. EC 4.2.3.5
- 2,3-Dihydroxy-3-methylbutanoate hydro-lyase (rxn00898): (2R)-2,3-dihydroxy-3-methylbutanoate => 3-methyl-2-oxobutanoate + H2O [cytoplasm]. Genes: peg.1932. EC 4.2.1.9
- 2-phospho-D-glycerate hydro-lyase (phosphoenolpyruvate-forming) (rxn00459): (2R)-2-phosphoglycerate <=> phosphoenolpyruvate + H2O [cytoplasm]. Genes: peg.1036. EC 4.2.1.11
